XMP biosynthesis via de novo pathway in Xanthomonas hortorum pv. vitians

Class: Purine metabolism. Proteins placed by automatic annotation (unreviewed entries).

Sub-pathway: XMP from IMP
Step 1 of 1: IMP dehydrogenase (EC 1.1.1.205). Genes: guaB (CFBP498_30180, A0A6V7E1W7)
  IMP + NAD(+) + H2O = XMP + NADH + H(+) [RHEA:11708]
